C5-Branched dibasic acid metabolism - Burkholderia sp. YI23
KEGG pathway byi00660
Organism: Burkholderia sp. YI23 (Prokaryotes > Bacteria > Betaproteobacteria > Burkholderia)
Derived from the reference map by orthology, which does not show that the pathway is active here.
Class: Metabolism > Carbohydrate metabolism

Isoleucine biosynthesis, pyruvate => 2-oxobutanoate (module M00535, partly present):
Step 1: Pyruvate => (R)-2-Methylmalate. Reaction R07399. No gene is listed for this step.
Step 2: (R)-2-Methylmalate <=> 2-Methylmaleate. (R)-2-Methylmalate <=> 2-Methylmaleate + H2O (R03896, EC 4.2.1.35). Catalysed by 3-isopropylmalate/(R)-2-methylmalate dehydratase large subunit: BYI23_C000910, BYI23_D003970, BYI23_D004350, BYI23_C007250, BYI23_D016140, BYI23_B011790, BYI23_C012330; 3-isopropylmalate/(R)-2-methylmalate dehydratase small subunit: BYI23_C000920, BYI23_D004360, BYI23_C007260, BYI23_B011780, BYI23_C012340.
Step 3: 2-Methylmaleate <=> D-erythro-3-Methylmalate. 2-Methylmaleate + H2O <=> D-erythro-3-Methylmalate (R03898, EC 4.2.1.35). Catalysed by 3-isopropylmalate/(R)-2-methylmalate dehydratase large subunit: BYI23_C000910, BYI23_D003970, BYI23_D004350, BYI23_C007250, BYI23_D016140, BYI23_B011790, BYI23_C012330; 3-isopropylmalate/(R)-2-methylmalate dehydratase small subunit: BYI23_C000920, BYI23_D004360, BYI23_C007260, BYI23_B011780, BYI23_C012340.
Step 4: D-erythro-3-Methylmalate <=> 2-Oxobutanoate. 2-Oxobutanoate + CO2 + NADH + H+ <=> D-erythro-3-Methylmalate + NAD+ (R00994, EC 1.1.1.85). Catalysed by 3-isopropylmalate dehydrogenase: BYI23_C000930, BYI23_B011770, BYI23_C012350.

Further reactions:
  Pyruvate => Parapyruvate. Parapyruvate <=> 2 Pyruvate (R00008, EC 4.1.3.17). Catalysed by 4-hydroxy-4-methyl-2-oxoglutarate aldolase: BYI23_D009680.
  Pyruvate => (S)-2-Acetolactate. (S)-2-Acetolactate + CO2 <=> 2 Pyruvate (R00226, EC 2.2.1.6). Catalysed by acetolactate synthase I/II/III large subunit: BYI23_A017810, BYI23_A026380, BYI23_B002040, BYI23_C006860, BYI23_C007100, BYI23_C011320; acetolactate synthase I/III small subunit: BYI23_A017800.
  Itaconate <=> Itaconyl-CoA. ATP + Itaconate + CoA <=> ADP + Orthophosphate + Itaconyl-CoA (R02404, EC 6.2.1.5). Catalysed by succinyl-CoA synthetase alpha subunit: BYI23_A004530, BYI23_B010430; succinyl-CoA synthetase beta subunit: BYI23_A004520, BYI23_B010420.
  Itaconyl-CoA <=> Itaconate. Succinyl-CoA + Itaconate <=> Succinate + Itaconyl-CoA (R02407, EC 2.8.3.-). Catalysed by itaconate CoA-transferase: BYI23_D006000.
  (3S)-Citramalyl-CoA <=> Itaconyl-CoA. (3S)-Citramalyl-CoA <=> Itaconyl-CoA + H2O (R02491, EC 4.2.1.56). Catalysed by itaconyl-CoA hydratase: maoC (BYI23_C008040).
  (S)-2-Methylmalate <=> (3S)-Citramalyl-CoA. Succinyl-CoA + (S)-2-Methylmalate <=> Succinate + (3S)-Citramalyl-CoA (R03154, EC 2.8.3.22). Catalysed by itaconate CoA-transferase: BYI23_D006000.
